Organism: Diutina rugosa. Proteins placed by automatic annotation (unreviewed entries).

Other members. Genes: DIURU_001337 (A0A642UUE0)

Pathway: siroheme biosynthesis (porphyrin-containing compound metabolism) in Diutina rugosa.
